# RNA biosynthesis > organelle machinery > RNA polymerase activities > plastid-encoded RNA polymerase (PEP) complex > essential co-factor components > component PAP8/TAC6

Organism: Calamus simplicifolius
Source: MapMan bin assignment (PLAZA 5.0)

Genes assigned to this bin (1):
- CALSI_Maker00050507

Identifier: 15.6.1.2.2.8
Parent bin: RNA biosynthesis > organelle machinery > RNA polymerase activities > plastid-encoded RNA polymerase (PEP) complex > essential co-factor components
